Organism: Anthoceros agrestis
Source: MapMan bin assignment (PLAZA 5.0)

Farnesyl synthase (1):
AagrBONN_evm.TU.Sc2ySwM_362.2320

Synthase (1):
AagrBONN_evm.TU.Sc2ySwM_344.4321

MapMan bin: Secondary metabolism > terpenoids > isoprenyl diphosphate biosynthesis
Identifier: 9.1.3
Parent bin: Secondary metabolism > terpenoids
Child terms with annotated genes: Secondary metabolism > terpenoids > isoprenyl diphosphate biosynthesis > farnesyl diphosphate synthase (1); Secondary metabolism > terpenoids > isoprenyl diphosphate biosynthesis > isoprenyl diphosphate synthase (IDS) (1)
